# Phosphonate and phosphinate metabolism - Neurospora crassa
KEGG pathway ncr00440
Organism: Neurospora crassa (Eukaryotes > Fungi > Ascomycetes > Sordariomycetes)
Genes are placed on KEGG's reference pathway by orthology. The organism may not use every step.
Class: Metabolism > Metabolism of other amino acids

Natural products containing carbon-phosphorous bonds, so-called C-P compounds, are derivatives of phosphonate and phosphinate with substitution of alkyl group for hydrogen of phosphorus-hydrogen bonds. C-P compounds have been found in many organisms, but only protists and bacteria, mostly Actinobacteria, have biosynthetic capacity. A common reaction in the biosynthetic pathway is C-P bond forming reaction from phosphoenolpyruvate (PEP) to phosphonopyruvate (PnPy) catalyzed by PEP phosphomutase. 2-Aminoethylphosphonate (AEP) is the most abundant C-P compound in the natural world. AEP derivatives include phosphonoprotein, phosphonoglycan, and phosphonolipid. Other known C-P compounds are bioactive substances used in medicine (antibiotics) and agriculture (herbicide) such as fosfomycin, FR-33289, rhizocticin, and bialaphos.

## Reactions
* 2-Aminoethylphosphonate => CMP-2-aminoethylphosphonate. CTP + 2-Aminoethylphosphonate <=> Diphosphate + CMP-2-aminoethylphosphonate (R04247, EC 2.7.7.14). Catalysed by ethanolamine-phosphate cytidylyltransferase: NCU04289.
* CMP-2-aminoethylphosphonate => Diacylglyceryl-2-aminoethylphosphonate. CMP-2-aminoethylphosphonate + 1,2-Diacyl-sn-glycerol <=> CMP + Diacylglyceryl-2-aminoethylphosphonate (R04920, EC 2.7.8.1). Catalysed by ethanolaminephosphotransferase: NCU01993, NCU03223.
* N-Trimethyl-2-aminoethylphosphonate => CMP-N-trimethyl-2-aminoethylphosphonate. CTP + N-Trimethyl-2-aminoethylphosphonate <=> Diphosphate + CMP-N-trimethyl-2-aminoethylphosphonate (R02590, EC 2.7.7.15). Catalysed by choline-phosphate cytidylyltransferase: NCU03880.
